Oleic Acid Oxidation (SMP0461492)

Organism: Achromobacter xylosoxidans A8
Category: Metabolite Pathway / Metabolic
Propagated by homology from SMP0002039

Compounds and other labels in the diagram
2-trans,5-cis-tetradecadienoyl-CoA; 3,5-tetradecadienoate; 3,5-Tetradecadienoyl-CoA; 3-hydroxy-5-cis-tetradecenoyl-CoA; Coenzyme A; Fatty acid; Hydrogen Ion; Water

Summary
The process of oleic acid B-oxidation starts with a 2-trans,5-cis-tetradecadienoyl-CoA that can be either be processed by an enoyl-CoA hydratase by interacting with a water molecules resulting in a 3-hydroxy-5-cis-tetradecenoyl-CoA, which can be oxidized in the fatty acid beta-oxidation. On the other hand 2-trans,5-cis-tetradecadienoyl-CoA can become a 3-trans,5-cis-tetradecadienoyl-CoA through a isomerase. This results interact with a water molecule through a acyl-CoA thioesterase resulting in a hydrogen ion, a coenzyme A and a 3,5-tetradecadienoate